Pathway: Pentose and glucuronate interconversions - Aphidius gifuensis
KEGG pathway agif00040
Organism: Aphidius gifuensis (Eukaryotes > Animals > Insects > Hymenoptera)
Derived from the reference map by orthology, which does not show that the pathway is active here.
Class: Metabolism > Carbohydrate metabolism

Glucuronate pathway (uronate pathway) (module M00014, complete in this genome)
1. UDP-glucose <=> UDP-glucuronate. UDP-glucose + H2O + 2 NAD+ <=> UDP-glucuronate + 2 NADH + 2 H+ (R00286, EC 1.1.1.22). Catalysed by UDPglucose 6-dehydrogenase: sgl (122860338).
2. UDP-glucuronate <=> beta-D-Glucuronoside. UDP-glucuronate + ROH <=> UDP + beta-D-Glucuronoside (R01383, EC 2.4.1.17). Catalysed by glucuronosyltransferase: 122850125, 122851013, 122852396, 122853658, 122854031, 122855360, 122855405, 122855529, 122859725, 122860210, 122860991.
3. beta-D-Glucuronoside => D-Glucuronate. H2O + beta-D-Glucuronoside <=> D-Glucuronate + Alcohol (R01478, EC 3.2.1.31). Catalysed by beta-glucuronidase: 122857131.
4. D-Glucuronate <=> L-Gulonate. L-Gulonate + NADP+ <=> D-Glucuronate + NADPH + H+ (R01481, EC 1.1.1.2). Catalysed by alcohol dehydrogenase (NADP+): 122852344, 122855720.
5. L-Gulonate <=> 3-Dehydro-L-gulonate. L-Gulonate + NAD+ <=> 3-Dehydro-L-gulonate + NADH + H+ (R02640, EC 1.1.1.45). Catalysed by L-gulonate 3-dehydrogenase: Had1 (122850047).
6. 3-Dehydro-L-gulonate <=> L-Xylulose. 3-Dehydro-L-gulonate <=> L-Xylulose + CO2 (R01905, EC 4.1.1.34). Catalysed by dehydro-L-gulonate decarboxylase: 122857323.
7. L-Xylulose <=> Xylitol. Xylitol + NADP+ <=> L-Xylulose + NADPH + H+ (R01904, EC 1.1.1.10). Catalysed by L-xylulose reductase: 122850812.
8. Xylitol <=> D-Xylulose. Xylitol + NAD+ <=> D-Xylulose + NADH + H+ (R01896, EC 1.1.1.14). Catalysed by L-iditol 2-dehydrogenase: 122851293.
9. D-Xylulose <=> D-Xylulose 5-phosphate. ATP + D-Xylulose <=> ADP + D-Xylulose 5-phosphate (R01639, EC 2.7.1.17). Catalysed by xylulokinase: 122854591.

Further reactions
- D-Glucose 1-phosphate => UDP-glucose. UTP + D-Glucose 1-phosphate <=> Diphosphate + UDP-glucose (R00289, EC 2.7.7.9). Catalysed by UTP--glucose-1-phosphate uridylyltransferase: UGP (122859413).
- Xylitol <=> D-Xylose. Xylitol + NADP+ <=> D-Xylose + NADPH + H+ (R01431, EC 1.1.1.21). Catalysed by aldehyde reductase: 122848574, 122848576, 122848578.
- D-Xylose => D-Xylonolactone. D-Xylose + NADP+ <=> D-Xylonolactone + NADPH + H+ (R01430, EC 1.1.1.179). Catalysed by dihydrodiol dehydrogenase / D-xylose 1-dehydrogenase (NADP): 122854301.
- D-Ribulose 5-phosphate <=> D-Xylulose 5-phosphate (R01529, EC 5.1.3.1). Catalysed by ribulose-phosphate 3-epimerase: Rpe (122858925).
- D-Ribulose <=> D-Ribulose 5-phosphate. ATP + D-Ribulose <=> ADP + D-Ribulose 5-phosphate (R01526, EC 2.7.1.47). Catalysed by D-ribulokinase: 122857297.
- L-Arabitol <=> L-Arabinose. L-Arabitol + NAD+ <=> L-Arabinose + NADH + H+ (R01758, EC 1.1.1.21). Catalysed by aldehyde reductase: 122848574, 122848576, 122848578.
- L-Arabitol <=> L-Arabinose. L-Arabitol + NADP+ <=> L-Arabinose + NADPH + H+ (R01759, EC 1.1.1.21). Catalysed by aldehyde reductase: 122848574, 122848576, 122848578.

Modules complete in this genome
- Glucuronate pathway (uronate pathway) (M00014)
